Inositol phosphate metabolism in Staphylococcus haemolyticus R1P1
Subsystem of AGORA2 Staphylococcus haemolyticus R1P1, a genome-scale metabolic model of Staphylococcus haemolyticus R1P1, version 2.01. It holds 6 reactions and 6 genes.

- ATP + myo-inositol 1,3,4,6-tetrakisphosphate(8-) => ADP + H+ + myo-inositol 1,3,4,5,6-pentakisphosphate(10-) in the cytosol. ATP:1D-Myo-Inositol-1, 3, 4, 6-Tetrakisphosphate 5-Phosphotransferase (EC 2.7.1.140), encoded by WP_011275157.1 or O5S_RS0111350.
- H2O + myo-inositol hexakisphosphate(12-) <=> myo-inositol 1,3,4,5,6-pentakisphosphate(10-) + phosphate in the cytosol. myo-Inositol-hexakisphosphate 6-phosphohydrolase, encoded by O5S_RS0103455.
- H2O + 1D-myo-inositol 1-phosphate(2-) => myo-inositol + phosphate in the cytosol. Myo-Inositol 1-Phosphatase (EC 3.1.3.25), encoded by O5S_RS0102395 or O5S_RS0105120.
- H2O + 1D-myo-inositol 3-phosphate(2-) => myo-inositol + phosphate in the cytosol. Myo-Inositol 3-Phosphatase (EC 3.1.3.25), encoded by O5S_RS0102395 or O5S_RS0105120.
- H2O + 1D-myo-inositol 4-phosphate(2-) => myo-inositol + phosphate in the cytosol. Myo-Inositol 4-Phosphatase (EC 3.1.3.25), encoded by O5S_RS0105120 or O5S_RS0102395.
- ATP + 1-phosphatidyl-1D-myo-inositol 4-phosphate(3-) <=> ADP + H+ + phosphatidylinositol 4,5-bisphosphate in the cytosol. ATP:1-phosphatidyl-1D-myo-inositol-4-phosphate 5-phosphotransferase, encoded by WP_011275674.1.